A KEGG organism pathway
Organism: Pseudomonas zeae (Prokaryotes > Bacteria > other Gammaproteobacteria > Pseudomonas)
Genes are placed on KEGG's reference pathway by orthology. The organism may not use every step.

[Reaction sequence 1 (genes listed for only part of it)]
1) Acetyl-CoA => Pyruvate. Reaction R01196 or R10866. No gene is listed for this step.
2) Pyruvate => Phosphoenolpyruvate. ATP + Pyruvate + H2O <=> AMP + Phosphoenolpyruvate + Orthophosphate (R00199, EC 2.7.9.2). Catalysed by pyruvate, water dikinase: ppsA (HU754_010455).
3) Phosphoenolpyruvate => Oxaloacetate. Orthophosphate + Oxaloacetate <=> H2O + Phosphoenolpyruvate + CO2 (R00345, EC 4.1.1.31). Catalysed by phosphoenolpyruvate carboxylase: ppc (HU754_006880).
- Alternative to steps 2-3: Pyruvate => Oxaloacetate. ATP + Pyruvate + HCO3- <=> ADP + Orthophosphate + Oxaloacetate (R00344, EC 6.4.1.1). Catalysed by pyruvate carboxylase subunit A: HU754_000660; pyruvate carboxylase subunit B: oadA (HU754_000655).
4) Oxaloacetate => (S)-Malate. Reaction R00342. No gene is listed for this step.
5) (S)-Malate <=> Fumarate. (S)-Malate <=> Fumarate + H2O (R01082, EC 4.2.1.2). Catalysed by fumarate hydratase, class I: HU754_023505; fumarate hydratase, class II: HU754_005700, HU754_021630.
6) Fumarate <=> Succinate. Quinone + Succinate <=> Hydroquinone + Fumarate (R02164, EC 1.3.5.1). Catalysed by succinate dehydrogenase flavoprotein subunit: sdhA (HU754_009610); succinate dehydrogenase iron-sulfur subunit: HU754_009615; succinate dehydrogenase cytochrome b subunit: sdhC (HU754_009600); succinate dehydrogenase membrane anchor subunit: sdhD (HU754_009605).
7) Succinate => Succinyl-CoA. ATP + Succinate + CoA <=> ADP + Orthophosphate + Succinyl-CoA (R00405, EC 6.2.1.5). Catalysed by succinyl-CoA synthetase alpha subunit: sucD (HU754_009640); succinyl-CoA synthetase beta subunit: sucC (HU754_009635).
8) Succinyl-CoA => 2-Oxoglutarate. Reaction R01197. No gene is listed for this step.
9) 2-Oxoglutarate => Isocitrate. Isocitrate + NADP+ <=> 2-Oxoglutarate + CO2 + NADPH + H+ (R00267, EC 1.1.1.42). Catalysed by isocitrate dehydrogenase: HU754_011535, icd (HU754_011540).
10) Isocitrate => cis-Aconitate. Isocitrate <=> cis-Aconitate + H2O (R01900, EC 4.2.1.3). Catalysed by aconitate hydratase 2 / 2-methylisocitrate dehydratase: acnB (HU754_018335); aconitate hydratase A / 2-methylisocitrate dehydratase: acnA (HU754_020695).
11) cis-Aconitate => Citrate. Citrate <=> cis-Aconitate + H2O (R01325, EC 4.2.1.3). Catalysed by aconitate hydratase 2 / 2-methylisocitrate dehydratase: acnB; aconitate hydratase A / 2-methylisocitrate dehydratase: acnA.
12) Citrate => (3S)-Citryl-CoA. Reaction R01322. No gene is listed for this step.
13) (3S)-Citryl-CoA => Oxaloacetate + Acetyl-CoA. Reaction R00354. No gene is listed for this step.

[Further reactions]
- Acetyl-CoA => Malonyl-CoA. ATP + Acetyl-CoA + HCO3- <=> ADP + Orthophosphate + Malonyl-CoA (R00742, EC 6.4.1.2). Catalysed by acetyl-CoA carboxylase, biotin carboxylase subunit: accC (HU754_004500); acetyl-CoA carboxylase carboxyl transferase subunit alpha: HU754_007110; acetyl-CoA carboxylase carboxyl transferase subunit beta: accD (HU754_019510); acetyl-CoA carboxylase biotin carboxyl carrier protein: accB (HU754_004505).
- Acetoacetyl-CoA => Acetyl-CoA. 2 Acetyl-CoA <=> CoA + Acetoacetyl-CoA (R00238, EC 2.3.1.9). Catalysed by acetyl-CoA C-acetyltransferase: HU754_004720, HU754_010270, HU754_015440, HU754_018635.
- 10-Formyltetrahydrofolate => 5,10-Methenyltetrahydrofolate. 5,10-Methenyltetrahydrofolate + H2O <=> 10-Formyltetrahydrofolate + H+ (R01655, EC 3.5.4.9). Catalysed by methylenetetrahydrofolate dehydrogenase (NADP+) / methenyltetrahydrofolate cyclohydrolase: folD (HU754_010970).
- 5,10-Methenyltetrahydrofolate => 5,10-Methylenetetrahydrofolate. 5,10-Methylenetetrahydrofolate + NADP+ <=> 5,10-Methenyltetrahydrofolate + NADPH (R01220, EC 1.5.1.5). Catalysed by methylenetetrahydrofolate dehydrogenase (NADP+) / methenyltetrahydrofolate cyclohydrolase: folD.
- 5,10-Methylenetetrahydrofolate => 5-Methyltetrahydrofolate. 5-Methyltetrahydrofolate + NAD+ <=> 5,10-Methylenetetrahydrofolate + NADH + H+ (R07168, EC 1.5.1.54). Catalysed by methylenetetrahydrofolate reductase (NADH): metF (HU754_028200).
- Acetyl-CoA <=> Acetyl phosphate. Acetyl-CoA + Orthophosphate <=> CoA + Acetyl phosphate (R00230, EC 2.3.1.8). Catalysed by phosphate acetyltransferase: pta (HU754_005855).
- Acetate => Acetyl-CoA. ATP + Acetate + CoA <=> AMP + Diphosphate + Acetyl-CoA (R00235, EC 6.2.1.1). Catalysed by acetyl-CoA synthetase: HU754_015450, acs (HU754_022675), acs (HU754_025560).

The pathway described above: Carbon fixation pathways in prokaryotes - Pseudomonas zeae
KEGG pathway pze00720
Class: Metabolism > Energy metabolism
